Adenosylcobalamin biosynthesis in Actinopolymorpha singaporensis

Class: Cofactor biosynthesis. Proteins placed by automatic annotation (unreviewed entries).

Sub-pathway: adenosylcobalamin from cob(II)yrinate a,c-diamide
Step 2 of 7: corrinoid adenosyltransferase (EC 2.5.1.17). Genes: SAMN04489717_5517 (A0A1H1YIW8)
  2 cob(II)yrinate a,c diamide + reduced [electron-transfer flavoprotein] + 2 ATP = 2 adenosylcob(III)yrinate a,c-diamide + 2 triphosphate + oxidized [electron-transfer flavoprotein] + 3 H(+) [RHEA:11528]
  2 cob(II)alamin + reduced [electron-transfer flavoprotein] + 2 ATP = 2 adenosylcob(III)alamin + 2 triphosphate + oxidized [electron-transfer flavoprotein] + 3 H(+) [RHEA:28671]
Step 7 of 7: adenosylcobinamide-GDP ribazoletransferase (EC 2.7.8.26). Genes: cobS (SAMN04489717_2661, A0A1H1S4X2)
  alpha-ribazole + adenosylcob(III)inamide-GDP = adenosylcob(III)alamin + GMP + H(+) [RHEA:16049]
  alpha-ribazole 5'-phosphate + adenosylcob(III)inamide-GDP = adenosylcob(III)alamin 5'-phosphate + GMP + H(+) [RHEA:23560]

Not placed at a step:
Member: nicotinate-nucleotide--dimethylbenzimidazole phosphoribosyltransferase (EC 2.4.2.21). Genes: cobT (SAMN04489717_2662, A0A1H1S446)
  5,6-dimethylbenzimidazole + nicotinate beta-D-ribonucleotide = alpha-ribazole 5'-phosphate + nicotinate + H(+) [RHEA:11196]
Other members. Genes: cobQ (SAMN04489717_3876, A0A1H1V291)
